One subsystem of AGORA2 Odoribacter laneus YIT 12061, a genome-scale metabolic model of Odoribacter laneus YIT 12061, version 2.01: 11 reactions and 11 genes.
Reactions are grouped by the subsystem they have in other AGORA2 strains.

- L-Aspartate 4-semialdehyde + Pyruvate <=> 4-hydroxy-tetrahydrodipicolinate + Water + proton in the cytoplasm. 4-hydroxy-tetrahydrodipicolinate synthase, encoded by 742817.3.2097.peg.
- 4-hydroxy-tetrahydrodipicolinate + proton + Nicotinamide adenine dinucleotide - reduced <=> Water + Nicotinamide adenine dinucleotide + 2,3,4,5-Tetrahydrodipicolinate in the cytoplasm. 4-hydroxy-tetrahydrodipicolinate reductase, encoded by 742817.3.798.peg.
- LL-2,6-Diaminoheptanedioate + 2-Oxoglutarate <=> L-glutamate + Water + proton + 2,3,4,5-Tetrahydrodipicolinate in the cytoplasm. L,L-diaminopimelate aminotransferase (EC 2.6.1.83), encoded by g.27487.CDS.2155.
- 2,3-Dihydrodipicolinate + proton + Nicotinamide adenine dinucleotide phosphate - reduced <=> Nicotinamide adenine dinucleotide phosphate + 2,3,4,5-Tetrahydrodipicolinate in the cytoplasm. Dihydrodipicolinate reductase (NADPH), reversible (EC 1.3.1.26), no gene assigned.
- N2-Acetyl-L-aminoadipyl-delta-phosphate + Nicotinamide adenine dinucleotide phosphate - reduced => N2-Acetyl-L-aminoadipate semialdehyde + Nicotinamide adenine dinucleotide phosphate + hydrogenphosphate in the cytoplasm. Lysine biosynthesis AAA pathway 2/AcetylCoA to Lysine, encoded by g.27487.CDS.2189.
- Water + N6-Acetyl-LL-2,6-diaminoheptanedioate <=> LL-2,6-Diaminoheptanedioate + Acetate in the cytoplasm. N-acetyl-L,L-diaminopimelate deacetylase (EC 3.5.1.47), encoded by 742817.3.2034_17.peg.
- LL-2,6-Diaminoheptanedioate <=> meso-2,6-Diaminoheptanedioate in the cytoplasm. diaminopimelate epimerase (EC 5.1.1.7), encoded by 742817.3.2802.peg.
- meso-2,6-Diaminoheptanedioate + proton => Carbon dioxide + L-lysine in the cytoplasm. diaminopimelate decarboxylase (EC 4.1.1.20), encoded by g.27487.CDS.2266.
- L-lysine <=> (3S)-3,6-Diaminohexanoate in the cytoplasm. Lysine 2,3-aminomutase (EC 5.4.3.2), encoded by g.27487.CDS.2957.
- (3S)-3,6-Diaminohexanoate <=> (3S,5S)-3,5-Diaminocaproate in the cytoplasm. (3S)-3,6-Diaminohexanoate 5,6-aminomutase (EC 5.4.3.3), encoded by g.27487.CDS.2106 or g.27487.CDS.2921.
- L-2-Amino-6-oxopimelate => Water + proton + 2,3,4,5-Tetrahydrodipicolinate in the cytoplasm. L-2-Amino-6-oxopimelate conversion to 2,3,4,5-Tetrahydrodipicolinate (spontaneous), encoded by 742817.3.2033_12.peg.

Genes: g.27487.CDS.2155, g.27487.CDS.2106, g.27487.CDS.2921, 742817.3.798.peg, 742817.3.2097.peg, g.27487.CDS.2189, 742817.3.2034_17.peg, g.27487.CDS.2266, 742817.3.2802.peg, 742817.3.2033_12.peg, g.27487.CDS.2957

Subsystem: Lysine metabolism